Pathway: Nicotinate and nicotinamide metabolism - Ponticoccus alexandrii
KEGG pathway palx00760
Organism: Ponticoccus alexandrii (Prokaryotes > Bacteria > Alphaproteobacteria > Ponticoccus)
Projected from a reference pathway through KEGG orthologs, so not all of it need apply to this organism.
Class: Metabolism > Metabolism of cofactors and vitamins

## NAD biosynthesis, aspartate => quinolinate => NAD (module M00115, complete in this genome)
Step 1: L-Aspartate => Iminoaspartate. L-Aspartate + Oxygen <=> Iminoaspartate + Hydrogen peroxide (R00481, EC 1.4.3.16). Catalysed by L-aspartate oxidase: GQA70_21700.
Step 2: Iminoaspartate => Quinolinate. Quinolinate + 2 H2O + Orthophosphate <=> Iminoaspartate + Glycerone phosphate (R04292, EC 2.5.1.72). Catalysed by quinolinate synthase: nadA (GQA70_21695).
Step 3: Quinolinate => Nicotinate D-ribonucleotide. Nicotinate D-ribonucleotide + Diphosphate + CO2 <=> Quinolinate + 5-Phospho-alpha-D-ribose 1-diphosphate (R03348, EC 2.4.2.19). Catalysed by nicotinate-nucleotide pyrophosphorylase (carboxylating): nadC (GQA70_21705).
Step 4: Nicotinate D-ribonucleotide <=> Deamino-NAD+. ATP + Nicotinate D-ribonucleotide <=> Diphosphate + Deamino-NAD+ (R03005, EC 2.7.7.18). Catalysed by nicotinate-nucleotide adenylyltransferase: GQA70_02815.
Step 5: Deamino-NAD+ => NAD+. ATP + Deamino-NAD+ + Ammonia <=> AMP + Diphosphate + NAD+ (R00189, EC 6.3.1.5). Catalysed by NAD+ synthase: GQA70_00565.

## Further reactions
* Succinate semialdehyde => Succinate. Succinate semialdehyde + NAD+ + H2O <=> Succinate + NADH + H+ (R00713, EC 1.2.1.16). Catalysed by succinate-semialdehyde dehydrogenase / glutarate-semialdehyde dehydrogenase: GQA70_18680, GQA70_20955, GQA70_23415.
* Succinate semialdehyde => Succinate. Succinate semialdehyde + NADP+ + H2O <=> Succinate + NADPH + H+ (R00714, EC 1.2.1.16, 1.2.1.79). Catalysed by succinate-semialdehyde dehydrogenase / glutarate-semialdehyde dehydrogenase: GQA70_18680, GQA70_20955, GQA70_23415.
* 6-Hydroxynicotinate => 6-Oxo-1,4,5,6-tetrahydronicotinate. 6-Hydroxynicotinate + Reduced ferredoxin <=> 6-Oxo-1,4,5,6-tetrahydronicotinate + Oxidized ferredoxin (R03164, EC 1.3.7.1). Catalysed by 6-hydroxynicotinate reductase: GQA70_13150.
* Nicotinate D-ribonucleotide <=> Nicotinate. Nicotinate D-ribonucleotide + Diphosphate + ADP + Orthophosphate <=> Nicotinate + 5-Phospho-alpha-D-ribose 1-diphosphate + ATP + H2O + H+ (R01724, EC 6.3.4.21). Catalysed by nicotinate phosphoribosyltransferase: pncB (GQA70_00265).
* Nicotinate D-ribonucleotide => Nicotinate D-ribonucleoside. Nicotinate D-ribonucleotide + H2O <=> Nicotinate D-ribonucleoside + Orthophosphate (R03346, EC 3.1.3.5). Catalysed by 5'/3'-nucleotidase: surE (GQA70_10620); 5'-nucleotidase / UDP-sugar diphosphatase: GQA70_17200.
* Nicotinate D-ribonucleoside <=> Nicotinate. Nicotinate D-ribonucleoside + Orthophosphate <=> Nicotinate + alpha-D-Ribose 1-phosphate + H+ (R02295, EC 2.4.2.1). Catalysed by purine-nucleoside phosphorylase: GQA70_22105; purine-nucleoside phosphorylase: deoD (GQA70_04885).
* Deamino-NAD+ => Nicotinate D-ribonucleotide. Deamino-NAD+ + H2O <=> AMP + Nicotinate D-ribonucleotide (R03004, EC 3.6.1.22, 3.6.1.9). Catalysed by NAD+ diphosphatase: nudC (GQA70_02560); nucleoside triphosphate diphosphatase: mazG (GQA70_07925).
* Nicotinamide => Nicotinate. Nicotinamide + H2O <=> Nicotinate + Ammonia (R01268, EC 3.5.1.19). Catalysed by nicotinamidase/pyrazinamidase: pncA (GQA70_00260).
* NAD+ => Nicotinamide D-ribonucleotide. NAD+ + H2O <=> AMP + Nicotinamide D-ribonucleotide (R00103, EC 3.6.1.22, 3.6.1.9). Catalysed by NAD+ diphosphatase: nudC; nucleoside triphosphate diphosphatase: mazG.
* Nicotinamide D-ribonucleotide <=> NAD+. ATP + Nicotinamide D-ribonucleotide <=> Diphosphate + NAD+ (R00137, EC 2.7.7.18). Catalysed by nicotinate-nucleotide adenylyltransferase: GQA70_02815.
* NAD+ => NADP+. ATP + NAD+ <=> ADP + NADP+ (R00104, EC 2.7.1.23). Catalysed by NAD+ kinase: GQA70_02400.
* NAD+ => Nicotinamide. NAD+ + Histone N6-acetyl-L-lysine + H2O <=> Nicotinamide + Histone-L-lysine + O-Acetyl-ADP-ribose + H+ (R10633, EC 2.3.1.286). Catalysed by NAD-dependent protein deacetylase/lipoamidase: GQA70_14705.
* NAD+ => Nicotinamide. NAD+ + Protein N6-acetyl-L-lysine + H2O <=> Nicotinamide + Protein lysine + O-Acetyl-ADP-ribose + H+ (R10634, EC 2.3.1.286). Catalysed by NAD-dependent protein deacetylase/lipoamidase: GQA70_14705.
* NAD+ <=> NADP+. NADPH + NAD+ + H+ <=> NADP+ + NADH + H+ (R13176, EC 7.1.1.1). Catalysed by proton-translocating NAD(P)+ transhydrogenase subunit alpha: GQA70_07155; proton-translocating NAD(P)+ transhydrogenase subunit beta: pntB (GQA70_07160).
* Nicotinamide D-ribonucleotide => Nicotinate D-ribonucleotide. Nicotinamide D-ribonucleotide + H2O <=> Nicotinate D-ribonucleotide + Ammonia (R02322, EC 3.5.1.42). Catalysed by nicotinamide-nucleotide amidase: GQA70_10775.
* Nicotinamide D-ribonucleotide => Nicotinamide-beta-riboside. Nicotinamide D-ribonucleotide + H2O <=> Nicotinamide-beta-riboside + Orthophosphate (R02323, EC 3.1.3.5). Catalysed by 5'/3'-nucleotidase: surE; 5'-nucleotidase / UDP-sugar diphosphatase: GQA70_17200.
* Nicotinamide-beta-riboside <=> Nicotinamide. Nicotinamide-beta-riboside + Orthophosphate <=> Nicotinamide + alpha-D-Ribose 1-phosphate (R02294, EC 2.4.2.1). Catalysed by purine-nucleoside phosphorylase: GQA70_22105; purine-nucleoside phosphorylase: deoD.

## Modules complete in this genome
* NAD biosynthesis, aspartate => quinolinate => NAD (M00115)
